Receptor: PRTG
Organism: Ovis aries

Ligands in cell-cell communication lists:
1. DNAJB11: listed by ConnectomeDB2025; inferred from the human pair; PMID 20335479
2. WFIKKN2: listed by ConnectomeDB2025; inferred from the human pair; PMID 32822567, 37398498